Fatty Acid Degradation in Aquabacterium parvum B6
Subsystem of EMBL GEMs Aquabacterium parvum B6, a genome-scale metabolic model of Aquabacterium parvum B6. It holds 3 reactions and 3 genes.
The model file names no subsystems; reactions are grouped by the subsystem or pathway that their identifiers have in BiGG, VMH, KEGG or MetaCyc, so a group may be only a fragment of its pathway.

reaction | equation | compartment | EC | gene rule | PMID
Acyl-CoA dehydrogenase (butanoyl-CoA) | Crotonoyl-CoA + H+ + NADH => Butanoyl-CoA + NAD+ | cytosol | 1.3.99.2 | WP_058087103.1 | -
Acyl-CoA dehydrogenase (hexanoyl-CoA) | H+ + Trans-Hex-2-enoyl-CoA + NADH => Hexanoyl-CoA (n-C6:0CoA) + NAD+ | cytosol | 1.3.1.44 | WP_058087103.1 | -
Fatty acid  CoA ligase  tetradecanoate | ATP + CoA + Tetradecanoate (n-C14:0) => AMP + Diphosphate + Tetradecanoyl-CoA (n-C14:0CoA) | cytosol | - | WP_058086338.1 or WP_058086399.1 | -